L-valine biosynthesis in Pseudogymnoascus destructans 20631-21

Class: Amino-acid biosynthesis. Proteins placed by automatic annotation (unreviewed entries).

Sub-pathway: L-valine from pyruvate
Step 1 of 4: acetolactate synthase (EC 2.2.1.6). Genes: GMDG_00400 (L8G3R3)
  2 pyruvate + H(+) = (2S)-2-acetolactate + CO2 [RHEA:25249]
Step 2 of 4: ketol-acid reductoisomerase (NADP(+)) (EC 1.1.1.86); ketol-acid reductoisomerase [NAD(P)(+)] (EC 1.1.1.383). Genes: GMDG_02478 (L8G3Q8)
  (2R)-2,3-dihydroxy-3-methylbutanoate + NADP(+) = (2S)-2-acetolactate + NADPH + H(+) [RHEA:22068]
  (2R,3R)-2,3-dihydroxy-3-methylpentanoate + NADP(+) = (S)-2-ethyl-2-hydroxy-3-oxobutanoate + NADPH + H(+) [RHEA:13493]
Step 3 of 4: dihydroxy-acid dehydratase (EC 4.2.1.9). Genes: GMDG_07101 (L8FYT0), GMDG_02431 (L8G312)
  (2R,3R)-2,3-dihydroxy-3-methylpentanoate = (S)-3-methyl-2-oxopentanoate + H2O [RHEA:27694]
  (2R)-2,3-dihydroxy-3-methylbutanoate = 3-methyl-2-oxobutanoate + H2O [RHEA:24809]

Not placed at a step:
Other members. Genes: GMDG_05907 (L8FRH0)
